Pathway: Metabolism of xenobiotics by cytochrome P450 - Trichomycterus rosablanca
KEGG pathway trn00980
Organism: Trichomycterus rosablanca (Eukaryotes > Animals > Fishes > Siluriformes)
The steps and any description are KEGG's general ones. This genome's genes are matched to them by orthology.
Class: Metabolism > Xenobiotics biodegradation and metabolism

Reactions
- (1R,2S)-Naphthalene 1,2-oxide => (1R)-Hydroxy-(2R)-glutathionyl-1,2-dihydronaphthalene. (1R,2S)-Naphthalene 1,2-oxide + Glutathione <=> (1R)-Hydroxy-(2R)-glutathionyl-1,2-dihydronaphthalene (R07002, EC 2.5.1.18). Catalysed by glutathione S-transferase kappa 1: 134310868; glutathione S-transferase P: 134319384.
- (1R,2S)-Naphthalene 1,2-oxide => 1,2-Dihydronaphthalene-1,2-diol. (1R,2S)-Naphthalene 1,2-oxide + H2O <=> 1,2-Dihydronaphthalene-1,2-diol (R07013, EC 3.3.2.9). Catalysed by microsomal epoxide hydrolase: ephx5 (134314949), ephx1 (134320569).
- 1,2-Dihydronaphthalene-1,2-diol => Naphthalene-1,2-diol. 1,2-Dihydronaphthalene-1,2-diol + NADP+ <=> Naphthalene-1,2-diol + NADPH + H+ (R07015, EC 1.3.1.20). Catalysed by dihydrodiol dehydrogenase / D-xylose 1-dehydrogenase (NADP): dhdh.2 (134323037).
- (1S,2R)-Naphthalene 1,2-oxide => (1R)-Glutathionyl-(2R)-hydroxy-1,2-dihydronaphthalene. (1S,2R)-Naphthalene 1,2-oxide + Glutathione <=> (1R)-Glutathionyl-(2R)-hydroxy-1,2-dihydronaphthalene (R07003, EC 2.5.1.18). Catalysed by glutathione S-transferase kappa 1: 134310868; glutathione S-transferase P: 134319384.
- (1S,2R)-Naphthalene 1,2-oxide => (1S)-Hydroxy-(2S)-glutathionyl-1,2-dihydronaphthalene. (1S,2R)-Naphthalene 1,2-oxide + Glutathione <=> (1S)-Hydroxy-(2S)-glutathionyl-1,2-dihydronaphthalene (R07004, EC 2.5.1.18). Catalysed by glutathione S-transferase kappa 1: 134310868; glutathione S-transferase P: 134319384.
- (1S,2R)-Naphthalene 1,2-oxide => 1,2-Dihydronaphthalene-1,2-diol. (1S,2R)-Naphthalene 1,2-oxide + H2O <=> 1,2-Dihydronaphthalene-1,2-diol (R07014, EC 3.3.2.9). Catalysed by microsomal epoxide hydrolase: ephx5, ephx1.
- 1-Nitronaphthalene-7,8-oxide => 1-Nitro-7-hydroxy-8-glutathionyl-7,8-dihydronaphthalene. 1-Nitronaphthalene-7,8-oxide + Glutathione <=> 1-Nitro-7-hydroxy-8-glutathionyl-7,8-dihydronaphthalene (R07023, EC 2.5.1.18). Catalysed by glutathione S-transferase kappa 1: 134310868; glutathione S-transferase P: 134319384.
- 1-Nitronaphthalene-7,8-oxide => 1-Nitro-7-glutathionyl-8-hydroxy-7,8-dihydronaphthalene. 1-Nitronaphthalene-7,8-oxide + Glutathione <=> 1-Nitro-7-glutathionyl-8-hydroxy-7,8-dihydronaphthalene (R07024, EC 2.5.1.18). Catalysed by glutathione S-transferase kappa 1: 134310868; glutathione S-transferase P: 134319384.
- 1-Nitronaphthalene-5,6-oxide => 1-Nitro-5-hydroxy-6-glutathionyl-5,6-dihydronaphthalene. 1-Nitronaphthalene-5,6-oxide + Glutathione <=> 1-Nitro-5-hydroxy-6-glutathionyl-5,6-dihydronaphthalene (R07025, EC 2.5.1.18). Catalysed by glutathione S-transferase kappa 1: 134310868; glutathione S-transferase P: 134319384.
- 1-Nitronaphthalene-5,6-oxide => 1-Nitro-5-glutathionyl-6-hydroxy-5,6-dihydronaphthalene. 1-Nitronaphthalene-5,6-oxide + Glutathione <=> 1-Nitro-5-glutathionyl-6-hydroxy-5,6-dihydronaphthalene (R07026, EC 2.5.1.18). Catalysed by glutathione S-transferase kappa 1: 134310868; glutathione S-transferase P: 134319384.
- 1-Nitronaphthalene-5,6-oxide => 1-Nitro-5,6-dihydroxy-dihydronaphthalene. 1-Nitronaphthalene-5,6-oxide + H2O <=> 1-Nitro-5,6-dihydroxy-dihydronaphthalene (R07027, EC 3.3.2.9). Catalysed by microsomal epoxide hydrolase: ephx5, ephx1.
- Bromobenzene-3,4-oxide => 3,4-Dihydro-3-hydroxy-4-S-glutathionyl bromobenzene. Bromobenzene-3,4-oxide + Glutathione <=> 3,4-Dihydro-3-hydroxy-4-S-glutathionyl bromobenzene (R07069, EC 2.5.1.18). Catalysed by glutathione S-transferase kappa 1: 134310868; glutathione S-transferase P: 134319384.
- Bromobenzene-3,4-oxide => Bromobenzene-3,4-dihydrodiol. Bromobenzene-3,4-oxide + H2O <=> Bromobenzene-3,4-dihydrodiol (R07071, EC 3.3.2.9). Catalysed by microsomal epoxide hydrolase: ephx5, ephx1.
- Bromobenzene-2,3-oxide => 2,3-Dihydro-2-S-glutathionyl-3-hydroxy bromobenzene. Bromobenzene-2,3-oxide + Glutathione <=> 2,3-Dihydro-2-S-glutathionyl-3-hydroxy bromobenzene (R07070, EC 2.5.1.18). Catalysed by glutathione S-transferase kappa 1: 134310868; glutathione S-transferase P: 134319384.
- Bromobenzene-2,3-oxide => Bromobenzene-2,3-dihydrodiol. Bromobenzene-2,3-oxide + H2O <=> Bromobenzene-2,3-dihydrodiol (R07072, EC 3.3.2.9). Catalysed by microsomal epoxide hydrolase: ephx5, ephx1.
- Benzo[a]pyrene => Benzo[a]pyrene-4,5-oxide + Benzo[a]pyrene-9,10-oxide + Benzo[a]pyrene-7,8-oxide. Benzo[a]pyrene + NADPH + Oxygen + H+ <=> Benzo[a]pyrene-9,10-oxide + NADP+ + H2O (R07079, EC 1.14.14.1). Catalysed by cytochrome P450 family 1 subfamily B1: cyp1b1 (134315182).
- Benzo[a]pyrene-7,8-oxide => Benzo[a]pyrene-7,8-dihydrodiol. Benzo[a]pyrene-7,8-oxide + H2O <=> Benzo[a]pyrene-7,8-dihydrodiol (R07082, EC 3.3.2.9). Catalysed by microsomal epoxide hydrolase: ephx5, ephx1.
- Benzo[a]pyrene-7,8-dihydrodiol => 7,8-Dihydro-7-hydroxy-8-S-glutathionyl-benzo[a]pyrene. Benzo[a]pyrene-7,8-dihydrodiol + Glutathione <=> 7,8-Dihydro-7-hydroxy-8-S-glutathionyl-benzo[a]pyrene + H2O (R07084, EC 2.5.1.18). Catalysed by glutathione S-transferase kappa 1: 134310868; glutathione S-transferase P: 134319384.
- Benzo[a]pyrene-7,8-dihydrodiol => Benzo[a]pyrene-7,8-dihydrodiol-9,10-oxide. Benzo[a]pyrene-7,8-dihydrodiol + NADPH + Oxygen + H+ <=> Benzo[a]pyrene-7,8-dihydrodiol-9,10-oxide + NADP+ + H2O (R07085, EC 1.14.14.1). Catalysed by cytochrome P450 family 1 subfamily B1: cyp1b1.
- 9-Hydroxybenzo[a]pyrene => 9-Hydroxybenzo[a]pyrene-4,5-oxide. 9-Hydroxybenzo[a]pyrene + NADPH + Oxygen + H+ <=> 9-Hydroxybenzo[a]pyrene-4,5-oxide + NADP+ + H2O (R07087, EC 1.14.14.1). Catalysed by cytochrome P450 family 1 subfamily B1: cyp1b1.
- Benzo[a]pyrene-4,5-oxide => 4,5-Dihydro-4-hydroxy-5-S-glutathionyl-benzo[a]pyrene. Benzo[a]pyrene-4,5-oxide + Glutathione <=> 4,5-Dihydro-4-hydroxy-5-S-glutathionyl-benzo[a]pyrene (R07083, EC 2.5.1.18). Catalysed by glutathione S-transferase kappa 1: 134310868; glutathione S-transferase P: 134319384.
- Benzo[a]pyrene => Benzo[a]pyrene-4,5-oxide + Benzo[a]pyrene-9,10-oxide + Benzo[a]pyrene-7,8-oxide. Benzo[a]pyrene + NADPH + Oxygen + H+ <=> Benzo[a]pyrene-7,8-oxide + NADP+ + H2O (R07080, EC 1.14.14.1). Catalysed by cytochrome P450 family 1 subfamily B1: cyp1b1.
- Benzo[a]pyrene => Benzo[a]pyrene-4,5-oxide + Benzo[a]pyrene-9,10-oxide + Benzo[a]pyrene-7,8-oxide. Benzo[a]pyrene + NADPH + Oxygen + H+ <=> Benzo[a]pyrene-4,5-oxide + NADP+ + H2O (R07081, EC 1.14.14.1). Catalysed by cytochrome P450 family 1 subfamily B1: cyp1b1.
- 2,2-Dichloroacetaldehyde => S-(2,2-Dichloro-1-hydroxy)ethyl glutathione. 2,2-Dichloroacetaldehyde + Glutathione <=> S-(2,2-Dichloro-1-hydroxy)ethyl glutathione (R07091, EC 2.5.1.18). Catalysed by glutathione S-transferase kappa 1: 134310868; glutathione S-transferase P: 134319384.
- 1,1-Dichloroethylene epoxide => 2-(S-Glutathionyl)acetyl chloride. 1,1-Dichloroethylene epoxide + Glutathione <=> 2-(S-Glutathionyl)acetyl chloride + Hydrochloric acid (R07092, EC 2.5.1.18). Catalysed by glutathione S-transferase kappa 1: 134310868; glutathione S-transferase P: 134319384.
- 2-(S-Glutathionyl)acetyl chloride => 2-(S-Glutathionyl)acetyl glutathione. 2-(S-Glutathionyl)acetyl chloride + Glutathione <=> 2-(S-Glutathionyl)acetyl glutathione + Hydrochloric acid (R07094, EC 2.5.1.18). Catalysed by glutathione S-transferase kappa 1: 134310868; glutathione S-transferase P: 134319384.
- Chloroacetyl chloride => S-(2-Chloroacetyl)glutathione. Chloroacetyl chloride + Glutathione <=> S-(2-Chloroacetyl)glutathione + Hydrochloric acid (R07093, EC 2.5.1.18). Catalysed by glutathione S-transferase kappa 1: 134310868; glutathione S-transferase P: 134319384.
- Chloral hydrate => Trichloroacetate. Chloral hydrate + NAD+ <=> Trichloroacetate + NADH + H+ (R07104, EC 1.2.1.5). Catalysed by aldehyde dehydrogenase (NAD(P)+): aldh3b1 (134336022).
- Chloral hydrate => Trichloroethanol. Chloral hydrate + NADH + H+ <=> Trichloroethanol + NAD+ + H2O (R07105, EC 1.1.1.1). Catalysed by S-(hydroxymethyl)glutathione dehydrogenase / alcohol dehydrogenase: adh5 (134319373), 134319378.
- Trichloroethanol <=> Trichloroethanol glucuronide. Trichloroethanol + UDP-glucuronate <=> Trichloroethanol glucuronide + UDP (R07106, EC 2.4.1.17). Catalysed by glucuronosyltransferase: 134310897, ugt5e1 (134318598), 134324366.
- Trichloroethene => S-(1,2-Dichlorovinyl)glutathione. Trichloroethene + Glutathione <=> S-(1,2-Dichlorovinyl)glutathione + Hydrochloric acid (R07100, EC 2.5.1.18). Catalysed by glutathione S-transferase kappa 1: 134310868; glutathione S-transferase P: 134319384.
- 2-Bromoacetaldehyde => S-(Formylmethyl)glutathione. 2-Bromoacetaldehyde + Glutathione <=> S-(Formylmethyl)glutathione + Hydrobromic acid (R07116, EC 2.5.1.18). Catalysed by glutathione S-transferase kappa 1: 134310868; glutathione S-transferase P: 134319384.
- 1,2-Dibromoethane => Glutathione episulfonium ion. 1,2-Dibromoethane + Glutathione + H+ <=> Glutathione episulfonium ion + 2 Hydrobromic acid (R07113, EC 2.5.1.18). Catalysed by glutathione S-transferase kappa 1: 134310868; glutathione S-transferase P: 134319384.
- Aflatoxin B1-exo-8,9-epoxide => Aflatoxin B1exo-8,9-epoxide-GSH. Aflatoxin B1-exo-8,9-epoxide + Glutathione <=> Aflatoxin B1exo-8,9-epoxide-GSH (R09409, EC 2.5.1.18). Catalysed by glutathione S-transferase kappa 1: 134310868; glutathione S-transferase P: 134319384.
- Aflatoxin B1-exo-8,9-epoxide => Aflatoxin B1 diol. Aflatoxin B1-exo-8,9-epoxide + H2O <=> Aflatoxin B1 diol (R09410, EC 3.3.2.9). Catalysed by microsomal epoxide hydrolase: ephx5, ephx1.
- Aflatoxin B1 dialdehyde <=> 1,2,3,4-Tetrahydro-alpha,7-dihydroxy-beta-(hydroxymethyl)-9-methoxy-3,4-dioxocyclopenta[c][1]benzopyran-6-propanal (R09412). Catalysed by aflatoxin B1 aldehyde reductase: akr7a3 (134301509).
- 1,2,3,4-Tetrahydro-alpha,7-dihydroxy-beta-(hydroxymethyl)-9-methoxy-3,4-dioxocyclopenta[c][1]benzopyran-6-propanal <=> 6-[2,3-Dihydroxy-1-(hydroxymethyl)propyl]-1,2-dihydro-7-hydroxy-9-methoxy-cyclopenta[c][1]benzopyran-3,4-dione (R09414). Catalysed by aflatoxin B1 aldehyde reductase: akr7a3.
- Aflatoxin B1 dialdehyde <=> alpha-(1,2-Dihydroxyethyl)-1,2,3,4-tetrahydro-7-hydroxy-9-methoxy-3,4-dioxocyclopenta[c][1]benzopyran-6-acetaldehyde (R09413). Catalysed by aflatoxin B1 aldehyde reductase: akr7a3.
- alpha-(1,2-Dihydroxyethyl)-1,2,3,4-tetrahydro-7-hydroxy-9-methoxy-3,4-dioxocyclopenta[c][1]benzopyran-6-acetaldehyde <=> 6-[2,3-Dihydroxy-1-(hydroxymethyl)propyl]-1,2-dihydro-7-hydroxy-9-methoxy-cyclopenta[c][1]benzopyran-3,4-dione (R09415). Catalysed by aflatoxin B1 aldehyde reductase: akr7a3.
- 7,12-Dimethylbenz[a]anthracene => 1a,11b-Dihydro-4,9-dimethylbenz[a]anthra[3,4-b]oxirene. 7,12-Dimethylbenz[a]anthracene + Oxygen + NADPH + H+ <=> 1a,11b-Dihydro-4,9-dimethylbenz[a]anthra[3,4-b]oxirene + H2O + NADP+ (R09416, EC 1.14.14.1). Catalysed by cytochrome P450 family 1 subfamily B1: cyp1b1.
- 1a,11b-Dihydro-4,9-dimethylbenz[a]anthra[3,4-b]oxirene => trans-3,4-Dihydro-3,4-dihydroxy-7,12-dimethylbenz[a]anthracene. 1a,11b-Dihydro-4,9-dimethylbenz[a]anthra[3,4-b]oxirene + H2O <=> trans-3,4-Dihydro-3,4-dihydroxy-7,12-dimethylbenz[a]anthracene (R09417, EC 3.3.2.9). Catalysed by microsomal epoxide hydrolase: ephx5, ephx1.
- trans-3,4-Dihydro-3,4-dihydroxy-7,12-dimethylbenz[a]anthracene => (1aalpha,2beta,3alpha,11calpha)-1a,2,3,11c-Tetrahydro-6,11-dimethylbenzo[6,7]phenanthro[3,4-b]oxirene-2,3-diol. trans-3,4-Dihydro-3,4-dihydroxy-7,12-dimethylbenz[a]anthracene + Oxygen + NADPH + H+ <=> (1aalpha,2beta,3alpha,11calpha)-1a,2,3,11c-Tetrahydro-6,11-dimethylbenzo[6,7]phenanthro[3,4-b]oxirene-2,3-diol + H2O + NADP+ (R09418, EC 1.14.14.1). Catalysed by cytochrome P450 family 1 subfamily B1: cyp1b1.
- 4-(N-Nitrosomethylamino)-1-(3-pyridyl)-1-butanone => 4-(Methylnitrosamino)-1-(3-pyridyl)-1-butanol. 4-(N-Nitrosomethylamino)-1-(3-pyridyl)-1-butanone + NADPH + H+ <=> 4-(Methylnitrosamino)-1-(3-pyridyl)-1-butanol + NADP+ (R09420, EC 1.1.1.146, 1.1.1.184). Catalysed by carbonyl reductase 1: cbr1 (134329332), cbr1l (134330110); corticosteroid 11-beta-dehydrogenase isozyme 1: hsd11b1la (134331216).
- Links 4-(Methylnitrosamino)-1-(3-pyridyl)-1-butanol and 4-(Methylnitrosamino)-1-(3-pyridyl)-1-butanol glucuronide. 4-(Methylnitrosamino)-1-(3-pyridyl)-1-butanol + UDP-glucuronate <=> 4-(Methylnitrosamino)-1-(3-pyridyl)-1-butanol glucuronide + UDP (R09426, EC 2.4.1.17). Catalysed by glucuronosyltransferase: 134310897, ugt5e1, 134324366.
- Links 4-(Methylnitrosamino)-1-(3-pyridyl)-1-butanol and NNAL-N-glucuronide. 4-(Methylnitrosamino)-1-(3-pyridyl)-1-butanol + UDP-glucuronate <=> NNAL-N-glucuronide + UDP (R09427, EC 2.4.1.17). Catalysed by glucuronosyltransferase: 134310897, ugt5e1, 134324366.
- 7,12-Dimethylbenz[a]anthracene => 7,12-Dimethylbenz[a]anthracene 5,6-oxide. 7,12-Dimethylbenz[a]anthracene + Oxygen + NADPH + H+ <=> 7,12-Dimethylbenz[a]anthracene 5,6-oxide + H2O + NADP+ (R09442, EC 1.14.14.1). Catalysed by cytochrome P450 family 1 subfamily B1: cyp1b1.
- 7,12-Dimethylbenz[a]anthracene 5,6-oxide => trans-5,6-Dihydro-5,6-dihydroxy-7,12-dimethylbenz[a]anthracene. 7,12-Dimethylbenz[a]anthracene 5,6-oxide + H2O <=> trans-5,6-Dihydro-5,6-dihydroxy-7,12-dimethylbenz[a]anthracene (R09443, EC 3.3.2.9). Catalysed by microsomal epoxide hydrolase: ephx5, ephx1.
